A KEGG organism pathway
Organism: Phodopus roborovskii (desert hamster) (Eukaryotes > Animals > Mammals > Rodents)
Projected from a reference pathway through KEGG orthologs, so not all of it need apply to this organism.

## Interactions and regulation (reference wiring, genes placed by orthology)
* Cdx2 induces expression of Cdh17, Reg4 and 127214162 [ABCB1]/127214171 [ABCB1].
* Cdx2 represses expression of Shh.
* Wnt1 group (Wnt1, Wnt2, Wnt2b, Wnt3, Wnt3a, Wnt4, Wnt5a, Wnt5b, Wnt6, Wnt7b, Wnt7a, Wnt8b, Wnt8a, Wnt9b, Wnt9a, Wnt10b, Wnt10a, Wnt11, Wnt16) activates the complex of Lrp6/Lrp5 + Fzd1 group (Fzd1, Fzd7, Fzd2, Fzd3, Fzd4, Fzd5, Fzd8, Fzd6, Fzd10, Fzd9).
* Fzd1 group activates Dvl1/Dvl2/Dvl3.
* Dvl1/Dvl2/Dvl3 binds Frat1/Frat2.
* Dvl1/Dvl2/Dvl3 inhibits Gsk3b.
* The complex of Axin1/Axin2 + Apc2/Apc + Gsk3b inhibits the complex of Csnk1a1 + Ctnnb1 by phosphorylation.
* Ctnnb1 activates Tcf7 group (Tcf7, Tcf7l1, Tcf7l2, Lef1).
* Tcf7 group induces expression of Myc and Ccnd1.
* Retinoate/9-cis-Retinoic acid activates the complex of Rarb + Rxra/Rxrb/Rxrg (this link is lost in the disease state).
* Tp53/127231704 [TP53] has lost its interaction with Cdkn1a, Gadd45b/Gadd45g/Gadd45a, Bax, Bak1, Ddb2 and Polk.
* Egf activates the complex of Erbb2 + Egfr.
* The complex of Erbb2 + Egfr activates Shc1 group (Shc1, Shc2, Shc3, Shc4) and Pik3cd group (Pik3cd, Pik3ca, Pik3cb, Pik3r2, Pik3r1, Pik3r3).
* Shc1 group activates Grb2.
* Grb2 activates Sos1/Sos2.
* Sos1/Sos2 activates Hras/Kras/Nras.
* Hras/Kras/Nras activates Braf/Raf1.
* Braf/Raf1 activates Map2k1/Map2k2 by phosphorylation.
* Map2k1/Map2k2 activates Mapk1/Mapk3/127216731 [ERK] by phosphorylation.
* Pik3cd group activates Phosphatidylinositol-3,4,5-trisphosphate.
* Phosphatidylinositol-3,4,5-trisphosphate activates Akt3/Akt1/Akt2.
* Akt3/Akt1/Akt2 indirectly activates Mtor.
* Akt3/Akt1/Akt2 inhibits Tp53/127231704 [TP53] by phosphorylation.
* Tp53/127231704 [TP53] inhibits Bcl2.
* Mtor activates Rps6kb1/Rps6kb2.
* Tert activates DNA.
* Tgfb1/Tgfb2/Tgfb3 activates the complex of Tgfbr1 + Tgfbr2.
* The complex of Tgfbr1 + Tgfbr2 has lost its interaction with Smad2/Smad3.
* Smad2/Smad3 binds Smad4.
* Smad2/Smad3 induces expression of Cdkn2b and Cdkn1a (this link is lost in the disease state).
* Cdkn1b inhibits the complex of Ccne2/Ccne1/127232412 [CCNE] + Cdk2 (this link is lost in the disease state).
* The complex of Ccne2/Ccne1/127232412 [CCNE] + Cdk2 phosphorylates Rb1.
* Rb1 dissociates from E2f1/E2f2/E2f3.
* Cdh1 binds Ctnna3/Ctnna1/Ctnna2 and Jup.
* Cdh1 binds Ctnnb1 (missing interaction).
* Hgf activates Met.
* Met activates Grb2 and Gab1.
* Gab1 activates Pik3cd group.
* Akt3/Akt1/Akt2 inhibits Gsk3b.
* Fgf1 group (Fgf1, Fgf2, Fgf6, Fgf22, Fgf16, Fgf18, Fgf20, Fgf10, Fgf7, Fgf4, Fgf3, Fgf9, Fgf17, Fgf5, Fgf8, Fgf19, Fgf21, Fgf23) activates Fgfr2.
* Fgfr2 activates Grb2 and Gab1.
* Tert activates DNA.
* Tp53/127231704 [TP53] induces expression of Cdkn1a, Gadd45b/Gadd45g/Gadd45a, Bax, Bak1, Ddb2 and Polk (this link is lost in the disease state).

## Genes
* Wnt2 (127215340): protein Wnt-2 [K00182]
* Wnt2b (127232990): protein Wnt-2b [K00182]
* Wnt3 (127217608): proto-oncogene Wnt-3 [K00312]
* Wnt3a (127219219): protein Wnt-3a [K00312]
* Wnt4 (127213162): protein Wnt-4 [K00408]
* Wnt5a (127216167): protein Wnt-5a isoform X1 [K00444]
* Wnt5b (127236243): protein Wnt-5b [K00444]
* Wnt6 (127226446): protein Wnt-6 [K00445]
* Wnt7b (127225908): protein Wnt-7b isoform X1 [K00572]
* Wnt7a (127236011): protein Wnt-7a [K00572]
* Wnt8b (127233528): protein Wnt-8b [K00714]
* Wnt8a (127235136): protein Wnt-8a [K00714]
* Pik3cd (127213428): phosphatidylinositol 4,5-bisphosphate 3-kinase catalytic subunit delta isoform [K00922; EC 2.7.1.153]
* Pik3ca (127223328): phosphatidylinositol 4,5-bisphosphate 3-kinase catalytic subunit alpha isoform isoform X1 [K00922; EC 2.7.1.153]
* Pik3cb (127238024): phosphatidylinositol 4,5-bisphosphate 3-kinase catalytic subunit beta isoform [K00922; EC 2.7.1.153]
* Wnt9b (127217615): protein Wnt-9b [K01064]
* Wnt9a (127219217): protein Wnt-9a [K01064]
* Wnt10b (127226037): protein Wnt-10b [K01357]
* Wnt10a (127226449): protein Wnt-10a [K01357]
* Wnt11 (127227939): protein Wnt-11 isoform X1 [K01384]
* Wnt16 (127215349): protein Wnt-16 [K01558]
* Apc2 (127216626): adenomatous polyposis coli protein 2 [K02085]
* Apc (127235137): adenomatous polyposis coli protein isoform X1 [K02085]
* Ctnnb1 (127235353): catenin beta-1 [K02105]
* Axin1 (127219478): axin-1 isoform X1 [K02157]
* Bax (127213848): apoptosis regulator BAX isoform X1 [K02159]
* Bcl2 (127236284): apoptosis regulator Bcl-2 [K02161]
* Cdk2 (127215617): cyclin-dependent kinase 2 isoform X1 [K02206; EC 2.7.11.22]
* Fzd2 (127217097): frizzled-2 [K02235]
* Fzd3 (127230259): frizzled-3 isoform X1 [K02329]
* Dvl1 (127213404): segment polarity protein dishevelled homolog DVL-1 isoform X1 [K02353]
* Dvl2 (127219010): segment polarity protein dishevelled homolog DVL-2 [K02353]
* Dvl3 (127226966): segment polarity protein dishevelled homolog DVL-3 isoform X1 [K02353]
* Fzd4 (127227881): frizzled-4 [K02354]
* Fzd5 (127226378): frizzled-5 [K02375]
* Fzd8 (127237383): frizzled-8 [K02375]
* Fzd6 (127235211): frizzled-6 [K02376]
* Fzd1 (127214207): frizzled-1 [K02432]
* Fzd7 (127226344): frizzled-7 [K02432]
* Tcf7 (127219310): transcription factor 7 isoform X1 [K02620]
* Pik3r2 (127217216): phosphatidylinositol 3-kinase regulatory subunit beta [K02649]
* Pik3r1 (127220972): phosphatidylinositol 3-kinase regulatory subunit alpha [K02649]
* Pik3r3 (127225197): phosphatidylinositol 3-kinase regulatory subunit gamma isoform X1 [K02649]
* Hras (127228530): GTPase HRas [K02833]
* Fzd10 (127236987): frizzled-10 [K02842]
* Fzd9 (127236998): frizzled-9 [K02842]
* Lrp6 (127212967): low density lipoprotein receptor-related protein 5/6 [K03068]
* Lrp5 (127228607): low density lipoprotein receptor-related protein 5/6 [K03068]
* Frat1 (127233368): frequently rearranged in advanced T-cell lymphomas 1 [K03069]
* Gsk3b (127227159): glycogen synthase kinase-3 beta isoform X1 [K03083; EC 2.7.11.26]
* Frat2 (127233365): frequently rearranged in advanced T-cell lymphomas 2 [K03096]
* Sos1 (127217013): son of sevenless homolog 1 [K03099]
* Sos2 (127230645): son of sevenless homolog 2 isoform X1 [K03099]
* Wnt1 (127225589): proto-oncogene Wnt-1 [K03209]
* Polk (127221096): DNA polymerase kappa isoform X1 [K03511; EC 2.7.7.7]
* Egf (127223042): pro-epidermal growth factor [K04357]
* Fgf6 (127212842): fibroblast growth factor 6 [K04358]
* Fgf22 (127216811): fibroblast growth factor 22 [K04358]
* Fgf16 (127218438): fibroblast growth factor 16 [K04358]
* Fgf18 (127219441): fibroblast growth factor 18 isoform X1 [K04358]
* Fgf20 (127220441): fibroblast growth factor 20 [K04358]
* Fgf10 (127221173): fibroblast growth factor 10 [K04358]
* Fgf7 (127221516): fibroblast growth factor 7 isoform X1 [K04358]
* Fgf4 (127227742): fibroblast growth factor 4 [K04358]
* Fgf3 (127227818): fibroblast growth factor 3 [K04358]
* Fgf9 (127230328): fibroblast growth factor 9 [K04358]
* Fgf17 (127230491): fibroblast growth factor 17 [K04358]
* Fgf5 (127232123): fibroblast growth factor 5 [K04358]
* Fgf8 (127233388): fibroblast growth factor 8 [K04358]
* Egfr (127233970): epidermal growth factor receptor isoform X1 [K04361; EC 2.7.10.1]
* Grb2 (127219174): growth factor receptor-bound protein 2 [K04364]
* Braf (127214235): serine/threonine-protein kinase B-raf [K04365; EC 2.7.11.1]
* Raf1 (127236205): RAF proto-oncogene serine/threonine-protein kinase isoform X1 [K04366; EC 2.7.11.1]
* Map2k1 (127231875): dual specificity mitogen-activated protein kinase kinase 1 isoform X1 [K04368; EC 2.7.12.2]
* Map2k2 (127216563): dual specificity mitogen-activated protein kinase kinase 2 [K04369; EC 2.7.12.2]
* 127216731: mitogen-activated protein kinase 1 [K04371; EC 2.7.11.24]
* Mapk1 (127226948): mitogen-activated protein kinase 1 [K04371; EC 2.7.11.24]
* Mapk3 (127228340): mitogen-activated protein kinase 3 isoform X1 [K04371; EC 2.7.11.24]
* Myc (127235215): myc proto-oncogene protein [K04377]
* Axin2 (127218543): axin-2 [K04385]
* Tgfbr2 (127234956): TGF-beta receptor type-2 isoform X1 [K04388; EC 2.7.11.30]
* Gadd45b (127216577): growth arrest and DNA damage-inducible protein GADD45 beta [K04402]
* Gadd45g (127229237): growth arrest and DNA damage-inducible protein GADD45 gamma [K04402]
* Gadd45a (127235581): growth arrest and DNA damage-inducible protein GADD45 alpha [K04402]
* Tp53 (127219059): cellular tumor antigen p53 isoform X1 [K04451]
* 127231704: cellular tumor antigen p53-like [K04451]
* Akt3 (127223664): RAC-gamma serine/threonine-protein kinase isoform X1 [K04456; EC 2.7.11.1]
* Akt1 (127231187): RAC-alpha serine/threonine-protein kinase [K04456; EC 2.7.11.1]
* Akt2 (127239025): RAC-beta serine/threonine-protein kinase [K04456; EC 2.7.11.1]
* Tcf7l1 (127235531): transcription factor 7-like 1 isoform X1 [K04490]
* Tcf7l2 (127233545): transcription factor 7-like 2 isoform X1 [K04491]
* Lef1 (127223025): lymphoid enhancer-binding factor 1 isoform X1 [K04492]
* Smad2 (127234906): mothers against decapentaplegic homolog 2 [K04500]
* Smad4 (127234354): mothers against decapentaplegic homolog 4 [K04501]
* Ccnd1 (127228599): G1/S-specific cyclin-D1 [K04503]
* Tgfbr1 (127224670): TGF-beta receptor type-1 isoform X1 [K04674; EC 2.7.11.30]
* Cdkn2b (127224937): cyclin-dependent kinase inhibitor 2B [K04685]
* Rps6kb1 (127224001): ribosomal protein S6 kinase beta-1 isoform X1 [K04688; EC 2.7.11.1]
* Rps6kb2 (127228636): ribosomal protein S6 kinase beta-2 [K04688; EC 2.7.11.1]
* Erbb2 (127215359): receptor tyrosine-protein kinase erbB-2 [K05083; EC 2.7.10.1]
* Fgfr2 (127228434): fibroblast growth factor receptor 2 isoform X1 [K05093; EC 2.7.10.1]
* Met (127215335): hepatocyte growth factor receptor [K05099; EC 2.7.10.1]
* Hgf (127214533): hepatocyte growth factor isoform X1 [K05460]
* 127214162: ATP-dependent translocase ABCB1 [K05658; EC 7.6.2.2]
* 127214171: LOW QUALITY PROTEIN: multidrug resistance protein 2-like [K05658; EC 7.6.2.2]
* Cdh1 (127234412): cadherin 1, type 1, E-cadherin [K05689]
* Ctnna3 (127224059): catenin alpha [K05691]
* Ctnna1 (127235097): catenin alpha [K05691]
* Ctnna2 (127235468): catenin alpha [K05691]
* Shc1 (127233113): SHC-transforming protein 1 isoform X1 [K06279]
* Rb1 (127230188): retinoblastoma-associated protein isoform X1 [K06618]
* E2f3 (127229376): transcription factor E2F3 isoform X1 [K06620]
* Cdkn1b (127212978): cyclin-dependent kinase inhibitor 1B [K06624]
* Cdkn1a (127224199): cyclin-dependent kinase inhibitor 1 [K06625]
* Ccne2 (127232242): G1/S-specific cyclin-E1 [K06626]
* 127232412: G1/S-specific cyclin-E1 [K06626]
* Ccne1 (127238622): G1/S-specific cyclin-E1 [K06626]
* Cdh17 (127232972): cadherin 17, LI cadherin [K06811]
* Mtor (127213510): serine/threonine-protein kinase mTOR [K07203; EC 2.7.11.1]
* Kras (127213087): GTPase KRas isoform X1 [K07827]
* Nras (127233129): GTPase NRas [K07828]
* Rxra (127222661): retinoid X receptor alpha [K08524]
* Rxrb (127224268): retinoid X receptor beta [K08525]
* Rxrg (127223539): retinoid X receptor gamma [K08526]
* Rarb (127238261): retinoic acid receptor beta [K08528]
* Mlh1 (127235719): DNA mismatch repair protein MLH1 [K08734]
* Csnk1a1 (127234196): casein kinase I isoform X1 [K08957; EC 2.7.11.1]
* E2f2 (127213278): transcription factor E2F2 isoform X1 [K09389]
* Gab1 (127237474): GRB2-associated-binding protein 1 [K09593]
* Jup (127216022): junction plakoglobin [K10056]
* Ddb2 (127222248): DNA damage-binding protein 2 [K10140]
* Tert (127220862): telomerase reverse transcriptase [K11126; EC 2.7.7.49]
* Shh (127235756): sonic hedgehog protein [K11988]
* Tgfb1 (127238425): transforming growth factor beta-1 proprotein [K13375]
* Tgfb2 (127223750): transforming growth factor beta-2 proprotein isoform X1 [K13376]
* Tgfb3 (127230997): transforming growth factor beta-3 [K13377]
* Bak1 (127224244): bcl-2 homologous antagonist/killer isoform X1 [K14021]
* Shc2 (127216670): SHC-transforming protein 2 [K17447]
* Shc3 (127229241): SHC-transforming protein 3 [K17448]
* Shc4 (127221520): SHC-transforming protein 4 [K17449]
* E2f1 (127228116): transcription factor E2F1 [K17454]
* Fgf1 (127234192): fibroblast growth factor 1 isoform X1 [K18496]
* Fgf2 (127223306): fibroblast growth factor 2 [K18497]
* Cdx2 (127237190): homeobox protein CDX2 [K22234]
* Reg4 (127232975): regenerating islet-derived protein 4 [K22244]
* Fgf23 (127212948): fibroblast growth factor 23 [K22428]
* Fgf21 (127213944): fibroblast growth factor 21 [K22429]
* Fgf19 (127227743): fibroblast growth factor 19 [K22603]
* Smad3 (127231871): mothers against decapentaplegic homolog 3 [K23605]

Name of this pathway: Gastric cancer - Phodopus roborovskii (desert hamster)
KEGG pathway prob05226
Class: Human Diseases > Cancer: specific types

Gastric cancer (GC) is one of the world's most common cancers. According to Lauren's histological classification gastric cancer is divided into two distinct histological groups - the intestinal and diffuse types. Several genetic changes have been identified in intestinal-type GC. The intestinal metaplasia is characterized by mutations in p53 gene, reduced expression of retinoic acid receptor beta (RAR-beta) and hTERT expression. Gastric adenomas furthermore display mutations in the APC gene, reduced p27 expression and cyclin E amplification. In addition, amplification and overexpression of c-ErbB2, reduced TGF-beta receptor type I (TGFBRI) expression and complete loss of p27 expression are commonly observed in more advanced GC. The main molecular changes observed in diffuse-type GCs include loss of E-cadherin function by mutations in CDH1 and amplification of MET and FGFR2F.
